FAD biosynthesis in Cryobacterium mannosilyticum

Class: Cofactor biosynthesis. Proteins placed by automatic annotation (unreviewed entries).

Sub-pathway: FAD from FMN
Step 1 of 1: FAD synthase (EC 2.7.7.2); riboflavin kinase (EC 2.7.1.26). Genes: E3O32_01470 (A0A4R8WEE7)
  FMN + ATP + H(+) = FAD + diphosphate [RHEA:17237]
  riboflavin + ATP = FMN + ADP + H(+) [RHEA:14357]
